Lipoprotein biosynthesis (signal peptide cleavage) in Dongia mobilis

Class: Protein modification. Proteins placed by automatic annotation (unreviewed entries).

Other members. Genes: lspA (A8950_1486, A0A4V3DEV6)
